Proline degradation in Methylovirgula ligni BW863

Genome GCF_004135935.1 (Alphaproteobacteria); 1 of 2 orthologous groups present.

- AdhE, Succinate-semialdehyde dehydrogenase (COG1012; EC 1.2.1.16): CWB41_RS01775 (WP_115836336.1, 482 aa), CWB41_RS01890 (WP_115835675.1, 506 aa), CWB41_RS08275 (WP_115834733.1, 478 aa), CWB41_RS10070 (WP_115836839.1, 495 aa), CWB41_RS13195 (WP_115837617.1, 463 aa)
Not found in this genome: PutA (COG0506)
